Atrazine degradation - Candidozyma auris
KEGG pathway caur00791
Organism: Candidozyma auris (Eukaryotes > Fungi > Ascomycetes > Pichiomycetes)
Derived from the reference map by orthology, which does not show that the pathway is active here.
Class: Metabolism > Xenobiotics biodegradation and metabolism

Reactions
- Cyanamide => Urea. Urea <=> Cyanamide + H2O (R00778, EC 4.2.1.69). Catalysed by cyanamide hydratase: CJI96_0004412.
- Urea => Urea-1-carboxylate. ATP + Urea + HCO3- <=> ADP + Orthophosphate + Urea-1-carboxylate (R00774, EC 6.3.4.6). Catalysed by urea carboxylase / allophanate hydrolase: CJI96_0005011.
- Urea-1-carboxylate => CO2. Urea-1-carboxylate + H2O <=> 2 CO2 + 2 Ammonia (R00005, EC 3.5.1.54). Catalysed by urea carboxylase / allophanate hydrolase: CJI96_0005011.
